Pentose phosphate pathway in Candidatus Blochmanniella floridana

Class: Carbohydrate degradation. Proteins placed by automatic annotation (unreviewed entries).

Sub-pathway: D-ribulose 5-phosphate from D-glucose 6-phosphate (oxidative stage)
Step 1 of 3: glucose-6-phosphate dehydrogenase (NADP(+)) (EC 1.1.1.49); glucose-6-phosphate dehydrogenase [NAD(P)(+)] (EC 1.1.1.363). Genes: zwf (Bfl449, Q7VQY1)
  D-glucose 6-phosphate + NADP(+) = 6-phospho-D-glucono-1,5-lactone + NADPH + H(+) [RHEA:15841]
Step 3 of 3: phosphogluconate dehydrogenase (NADP(+)-dependent, decarboxylating) (EC 1.1.1.44). Genes: gnd (Bfl470, Q7VRX5)
  6-phospho-D-gluconate + NADP(+) = D-ribulose 5-phosphate + CO2 + NADPH [RHEA:10116]
